EMBL GEMs Paenibacillus polymyxa SC2, a genome-scale metabolic model of Paenibacillus polymyxa SC2: subsystems with one or two reactions
The model file names no subsystems; reactions are grouped by the subsystem or pathway that their identifiers have in BiGG, VMH, KEGG or MetaCyc, so a group may be only a fragment of its pathway.

1 2 Propanediol Catabolism
- (R)-Propane-1,2-diol → H2O + Propanal in the cytosol. R Propane 1 2 diol dehydratase, no gene assigned.
- H+ + NADH + Propanal ⇌ NAD+ + 1-Propanol in the cytosol. Alcohol dehydrogenase Propanal (EC 1.1.1.202), no gene assigned.

Benzoate degradation
- CoA + 3-Oxoadipyl-CoA → Acetyl-CoA + Succinyl-CoA in the cytosol. 3-oxoadipyl-CoA thiolase (EC 2.3.1.174), encoded by WP_013369868.1.

Tyrosine metabolism
- 5-Carboxymethyl-2-hydroxymuconate → 5-Carboxy-2-oxohept-3-enedioate in the cytosol. 5 carboxymethyl 2 hydroxymuconate delta isomerase (EC 5.3.3.10), no gene assigned.
- 2-Hydroxyhepta-2-4-dienedioate ⇌ 2-Oxohept-3-ene-1,7-dioate in the cytosol. 2-hydroxyhepta-2,4-diene-1,7-dioate isomerase, encoded by WP_013370474.1.

Carbohydrate Metabolism
- (S)-2-Acetolactate + H+ → CO2 + R Acetoin in the cytosol. Acetolactate decarboxylase (EC 4.1.1.5), encoded by WP_013370859.1.

Vitamins & Cofactor Biosynthesis
- Acyl carrier protein + H2O → Apoprotein + H+ + Pantetheine 4'-phosphate in the cytosol. [acyl-carrier-protein] phosphodiesterase (EC 3.1.4.14), encoded by WP_013370852.1 or WP_013371179.1.

Propanoate metabolism
- ATP + CoA + Propionate (n-C3:0) → AMP + Propanoyl-CoA + Diphosphate in the cytosol. Acetyl-CoA synthase (propionate) (EC 6.2.1.17), encoded by WP_013371877.1.
- ATP + Bicarbonate + Propanoyl-CoA → ADP + H+ + (S)-Methylmalonyl-CoA + Phosphate in the cytosol. Propionyl-CoA carboxylase (EC 6.4.1.3), no gene assigned.

Nucleotides
- DAMP + DATP ⇌ 2 DADP in the cytosol. Adenylate kinase (d form), encoded by WP_013373258.1.
- ATP + H+ + Sulfate → Adenosine 5'-phosphosulfate + Diphosphate in the cytosol. Sulfate adenylyltransferase (EC 2.7.7.4), encoded by WP_013373247.1.

Coenzymes and prosthetic groups
- 5-amino-1-(5-phospho-D-ribosyl)imidazole + H2O → 4-Amino-5-hydroxymethyl-2-methylpyrimidine + Glycolaldehyde + 0.5 O2 + Phosphate in the cytosol. 4 amino 5 hydroxymethyl 2 methylpyrimidine synthetase, encoded by WP_080567892.1.
- Dethiobiotin + 2 Sulfur → Biotin + H+ + Hydrogen sulfide in the cytosol. Biotin synthase (EC 2.8.1.6), encoded by WP_013371380.1.

Purine metabolism (De novo)
- 5-amino-1-(5-phospho-D-ribosyl)imidazole + ATP + CO2 + H2O → 5-amino-1-(5-phospho-D-ribosyl)imidazole-4-carboxylate + ADP + 2 H+ + Phosphate in the cytosol. Phosphoribosylaminoimidazole carboxylase  ATP dependent, encoded by WP_013369467.1 and WP_013369468.1.

Glycerolipid metabolism
- D-Glyceraldehyde + H+ + NADPH → Glycerol + NADP+ in the cytosol. Alcohol dehydrogenase  glycerol  NADP (EC 1.1.1.72), encoded by WP_013369093.1 or WP_013372948.1.
- ATP + Dihydroxyacetone → ADP + Dihydroxyacetone phosphate + H+ in the cytosol. Dihydroxyacetone kinase (EC 2.7.1.29), encoded by WP_013372538.1 or WP_045905792.1.

Redox Metabolism
- Formaldehyde + H2O + NAD+ → Formate + 2 H+ + NADH in the cytosol. Aldehyde dehydrogenase  formaldehyde  NAD (EC 1.2.1.46), encoded by WP_013369644.1.

Sulfur metabolism
- Adenosine 5'-phosphosulfate + Reduced thioredoxin → AMP + 2 H+ + Sulfite + Oxidized thioredoxin in the cytosol. Adenosine 5'-phosphosulfate reductase; (EC 1.8.4.10), encoded by WP_013373248.1.
- 2 Reduced glutathione + Thiosulfate ⇌ Oxidized glutathione + Hydrogen sulfide + Sulfite in the cytosol. Thiosulfate Reductase (EC 2.8.1.3), no gene assigned.

ATP-driven transport
- ATP [cytosol] + H2O [cytosol] + L-Arginine [extracellular space] → ADP [cytosol] + L-Arginine [cytosol] + H+ [cytosol] + Phosphate [cytosol]. L-arginine transport via ABC system (EC 3.6.3.21), encoded by WP_013369636.1 and WP_013371435.1 and WP_013373161.1.
- ATP [cytosol] + H2O [cytosol] + Raffinose [extracellular space] → ADP [cytosol] + H+ [cytosol] + Phosphate [cytosol] + Raffinose [cytosol]. Raffinose transport via ABC system (import), no gene assigned.

Alternate Carbon and Nitrogen source, Amines and Polyamines Metabolism
- Betaine aldehyde + H2O + NADP+ → Glycine betaine + 2 H+ + NADPH in the cytosol. Betaine-aldehyde dehydrogenase (EC 1.2.1.8), no gene assigned.
- H2O + Choline sulfate → Choline + H+ + Sulfate in the cytosol. CHOLINE-SULFATASE-RXN (EC 3.1.6.6), encoded by WP_013370465.1.

Other Amino Acid Metabolism
- Choline + NAD+ → Betaine aldehyde + H+ + NADH in the cytosol. Choline dehydrogenase (EC 1.1.1.1), encoded by WP_013370612.1.
- D-Alanine + H2O + O2 → Hydrogen peroxide + Ammonium + Pyruvate in the cytosol. D amino acid oxidase (EC 1.4.3.3), encoded by WP_013371466.1.

Secondary transporters
- 2-Dehydro-3-deoxy-D-gluconate [extracellular space] + H+ [extracellular space] ⇌ 2-Dehydro-3-deoxy-D-gluconate [cytosol] + H+ [cytosol]. 2-dehydro-3-deoxy-D-gluconate transport via proton symport, reversible, encoded by WP_013372256.1.
- H+ [extracellular space] + D-Sorbitol [extracellular space] → H+ [cytosol] + D-Sorbitol [cytosol]. D sorbitol transport in via proton symport, encoded by WP_013371833.1.

Folate biosynthesis
- Dihydroneopterin → Glycolaldehyde + 2 Amino 4 hydroxy 6 hydroxymethyl 7 8 dihydropteridine in the cytosol. Dihydroneopterin aldolase, encoded by WP_013368705.1 or WP_013368706.1.
- 4-Aminobenzoate + 2 Amino 4 hydroxy 6 hydroxymethyl 7 8 dihydropteridine → Dihydropteroate + H2O in the cytosol. Dihydropteroate synthase, encoded by WP_013368704.1.

UTP/CTP de novo Synthesis
- (S)-Dihydroorotate + Menaquinone 6 ⇌ Orotate + Menaquinol 6 in the cytosol. DHORD3 (EC 1.3.3.1), encoded by WP_013370509.1.

Riboflavin metabolism
- GTP + 3 H2O → Formate + 2 H+ + Diphosphate + 2 5 Diamino 6 hydroxy 4 5 phosphoribosylamino pyrimidine in the cytosol. GTP cyclohydrolase II, encoded by WP_013371725.1 or WP_013373185.1.
- H+ + H2O + 2 5 Diamino 6 hydroxy 4 5 phosphoribosylamino pyrimidine → 5-Amino-6-(5'-phosphoribosylamino)uracil + Ammonium in the cytosol. Diaminohydroxyphosphoribosylaminopyrimidine deaminase, encoded by WP_013373184.1.

Cellulose Metabolism
- 124 H2O + Celluose (n=500 repeating units, beta-1,4 glc) → 125 Cellulose (n=4 repeating units) in the extracellular space. Endoglucanase (beta-1,4 glc) (extracellular), encoded by WP_013371416.1.

Methane metabolism
- Formate + NAD+ → CO2 + NADH in the cytosol. Formate dehydrogenase (EC 1.2.1.2), encoded by (WP_013372251.1 and WP_013372253.1) or (WP_013372251.1 and WP_016324832.1).

Wood Ljungadhl Pathway
- CO2 + H+ + Ferredoxin (reduced form 4:2) → Formate + Ferredoxin (oxidized form 4:2) in the cytosol. Formate Dehydrogenase(Ferredoxin dependent), encoded by WP_014599971.1.

Phosphate and sulfur
- Methanesulfonate + O2 + Flavin mononucleotide reduced → Formaldehyde + FMN + H+ + H2O + Sulfite in the cytosol. FmnRD dependent monooxygenase  methanesulfonate, no gene assigned.

Glycine, serine and threonine metabolism
- Glycine + H+ + Lipoylprotein → CO2 + S Aminomethyldihydrolipoylprotein in the cytosol. Glycine-cleavage complex (EC 1.4.4.2), encoded by WP_013372576.1 and WP_013372577.1.

One carbon pool by folate
- 5,6,7,8-Tetrahydrofolate + S Aminomethyldihydrolipoylprotein → 5,10-Methylenetetrahydrofolate + Ammonium + Dihydrolipolprotein in the cytosol. Glycine cleavage complex (EC 2.1.2.10), encoded by WP_013372575.1.

DGLU transport
- H+ [extracellular space] + D-Glutamate [extracellular space] → D-Glutamate [cytosol] + H+ [cytosol]. D glutamate transport in via proton symport, no gene assigned.

Glyoxylate and dicarboxylate metabolism
- Glycine + H2O + O2 → Glyoxylate + Hydrogen peroxide + Ammonium in the cytosol. Glycine oxidase (EC 1.4.3.19, 1.4.3.3), encoded by WP_013371466.1.
- Glyoxylate + H2O + O2 → H+ + Hydrogen peroxide + Oxalate in the cytosol. Glyoxylate dehydrogenase (EC 1.2.3.5), encoded by WP_013373457.1.

Glyoxylate Metabolism
- ATP + (R)-Glycerate → 3-Phospho-D-glycerate + ADP + H+ in the cytosol. Glycerate kinase (EC 2.7.1.31), encoded by WP_013373825.1.
- Glyoxylate + H+ + NADH → Glycolate + NAD+ in the cytosol. Glycolate dehydrogenase (NAD) (EC 1.1.1.79), encoded by WP_013369974.1.

Glycogen Metabolism
- 1124 H2O + Glycogen (n=1500 repeat units) (glc alpha 1,4/6 glc) → 750 D-Glucose + 375 Maltose in the extracellular space. Glycogen hydrolysis by samylases, encoded by WP_013371136.1.

Nitrite metabolism
- 2 H+ + NADH + Hydroxylamine → H2O + NAD+ + Ammonium in the cytosol. Hydroxylamine reductase (EC 1.7.99.1), encoded by WP_013369736.1.
- Nitrate + Reduced thioredoxin → H2O + Nitrite + Oxidized thioredoxin in the cytosol. NTRARz, encoded by WP_013370083.1.

Terpenoid backbone biosynthesis
- Hydroxymethylglutaryl CoA → Acetoacetate + Acetyl-CoA in the cytosol. Hydroxymethylglutaryl-CoA lyase (EC 4.1.3.4), no gene assigned.

Respiratory chain
- 2 H+ [cytosol] + H2 [extracellular space] + Menaquinone 6 [cytosol] → 2 H+ [extracellular space] + Menaquinol 6 [cytosol]. HYDA1, no gene assigned.

Lipids
- Acetyl-CoA + 17 H+ + 6 Malonyl-CoA + 12 NADPH → 6 CO2 + 7 CoA + 5 H2O + 12 NADP+ + Tetradecanoate (n-C14:0) in the cytosol. B-ketoacyl synthetase (n-C14:0) (EC 2.3.1.41), encoded by (WP_013370638.1 and WP_013370641.1) or (WP_013368713.1 and WP_013368718.1 and WP_013370638.1 and WP_013370639.1 and WP_013370640.1 and WP_013370641.1).

Fatty acid elongation
- Acetyl-CoA + 20 H+ + 7 Malonyl-CoA + 14 NADPH → 7 CO2 + 8 CoA + 6 H2O + Hexadecanoate (n-C16:0) + 14 NADP+ in the cytosol. B-ketoacyl synthetase (palmitate, n-C16:0) (EC 2.3.1.85), encoded by (WP_013370638.1 and WP_013370641.1) or (WP_013368713.1 and WP_013368718.1 and WP_013370639.1 and WP_013370640.1 and WP_013370641.1).

Laminarine Metabolism
- 14 H2O + Laminarin (n=30 repeat units, beta -1,3 glc) → 15 Laminaribiose in the extracellular space. Laminarinase (extracellular), encoded by WP_013371082.1.

Inositol phosphate metabolism
- D-Glucose 6-phosphate → 1D-myo-Inositol 1-phosphate in the cytosol. Myo Inositol 1 phosphate synthase (EC 5.5.1.4), encoded by WP_013368716.1.

Nicotinate and nicotinamide metabolism
- H+ + Nicotinate + 5-Phospho-alpha-D-ribose 1-diphosphate → Nicotinate D-ribonucleotide + Diphosphate in the cytosol. NAPRTase (EC 2.4.2.11), encoded by WP_013370765.1.

Other
- H+ + Ammonia ⇌ Ammonium in the cytosol. Ammomnium proton dissociation, spontaneous (no gene).

Biomass and maintenance functions
- ATP + H2O → ADP + H+ + Phosphate in the cytosol. Nucleoside-triphosphatase (ATP) (EC 3.6.4.9), encoded by WP_013371841.1 or WP_013372176.1 or WP_013386138.1.
- ATP + H2O → ADP + H+ + Phosphate in the cytosol. ATP maintenance requirement (EC 3.6.1.15, 3.6.1.3, 3.6.1.5), spontaneous (no gene).

Nitrate Reduction Pathway
- 5 H+ + Nitrite + 2 Ferredoxin (reduced form 4:2) → H2O + 2 Ferredoxin (oxidized form 4:2) + Hydroxylamine in the cytosol. Nitrite Reductase (hydroxylamine forming), no gene assigned.

Photorespiration/Glyoxylate Degredation
- H+ + Oxalate → CO2 + Formate in the cytosol. Oxalate decarboxylase (EC 4.1.1.2), encoded by WP_043885944.1.

Gluconeogenesis
- H+ + Pyruvate + Lipoamide → CO2 + S-Acetyldihydrolipoamide in the cytosol. Pyruvate dehydrogenase (lipoamide) (EC 1.2.4.1), encoded by WP_013369288.1.
- CoA + S-Acetyldihydrolipoamide ⇌ Acetyl-CoA + Dihydrolipoamide in the cytosol. Pyruvate dehydrogenase (dihydrolipoamide) reversible (EC 2.3.1.12), no gene assigned.

TCA cycle
- NAD+ + Dihydrolipoamide → H+ + NADH + Lipoamide in the cytosol. Pyruvate dehydrogenase (dihydrolipoamide dehydrogenase) reversible (EC 1.8.1.4), encoded by WP_013369288.1 or WP_013371454.1.

Respiration
- ATP + Diphosphate → ADP + Inorganic triphosphate in the cytosol. Polyphosphate kinase, encoded by WP_013372619.1 or WP_013372893.1.
- ATP + Phosphate → ADP + Diphosphate in the cytosol. Polyphosphate kinase, encoded by WP_013372619.1.

Raffinose Metabolism
- H2O + Raffinose → D-Fructose + Melibiose in the cytosol. Raffinose hydrolyzing enzyme (EC 3.2.1.26), encoded by WP_013368964.1 or WP_013369755.1 or WP_013371220.1 or WP_013373214.1.

Alternate Carbon source
- H2O + Raffinose → D-Fructose + Melibiose in the periplasm. Raffinose hydrolase (EC 3.2.1.26), encoded by WP_013371220.1.

Pentose and glucuronate interconversions
- H+ [extracellular space] + Ribitol [extracellular space] → H+ [cytosol] + Ribitol [cytosol]. Ribitol transport in via proton symporter, no gene assigned.
- NAD+ + Ribitol ⇌ H+ + NADH + D-Ribulose in the cytosol. Ribitol dehydrogenase (EC 1.1.1.56), no gene assigned.

PEP-dependent transporter
- Phosphoenolpyruvate [cytosol] + D-Sorbitol [extracellular space] → Pyruvate [cytosol] + D-Sorbitol 6-phosphate [cytosol]. D-sorbitol transport via PEP:Pyr PTS, no gene assigned.

Glycogen and sucrose metabolism
- D-Fructose 6-phosphate + UDPglucose → H+ + Sucrose 6-phosphate + UDP in the cytosol. Sucrose phosphate synthase (EC 2.4.1.14), encoded by WP_013369823.1.
- H2O + Sucrose 6-phosphate → Phosphate + Sucrose in the cytosol. Sucrose-phosphate phosphatase (EC 3.1.3.24), encoded by WP_013369652.1.

Alanine, aspartate and glutamate metabolism
- Pyruvate + L-Serine ⇌ L-Alanine + Hydroxypyruvate in the cytosol. Serine-pyruvate aminotransferase (EC 2.6.1.51), no gene assigned.

Oxidoreduction of electron transfer metabolites
- H+ + NADPH + Succinyl-CoA ⇌ CoA + NADP+ + Succinic semialdehyde in the cytosol. Succinyl-coA reductase (NADPH) (EC 1.2.1.76), encoded by WP_013369349.1.

FUM transport
- Succinate [cytosol] + Fumarate [extracellular space] ⇌ Fumarate [cytosol] + Succinate [extracellular space]. Succinate:fumarate antiporter, encoded by WP_013370319.1.

Lipopolysaccharide biosynthesis
- DTDP-L-rhamnose + NADP+ ⇌ DTDP-4-dehydro-6-deoxy-L-mannose + H+ + NADPH in the cytosol. DTDP-4-dehydrorhamnose reductase (EC 1.1.1.133), encoded by WP_013373304.1.

Cofactor and Prosthetic Group Metabolism
- Hydrogen peroxide + Reduced thioredoxin → 2 H2O + Oxidized thioredoxin in the cytosol. Hydrogen peroxide reductase (thioredoxin) (EC 1.11.1.16), encoded by (WP_010347861.1 and WP_013369445.1) or (WP_013370083.1 and WP_013372917.1) or (WP_013370083.1 and WP_013373129.1).

Glycine, serine, alanine, and threonine metabolism
- L-Threonine → Acetaldehyde + Glycine in the cytosol. Threonine aldolase (EC 4.1.2.5), encoded by WP_013373203.1.

Nucleotide interconversion
- DUMP + Reduced FMN + 5,10-Methylenetetrahydrofolate → DTMP + FMN + 5,6,7,8-Tetrahydrofolate in the cytosol. TMDSf (EC 2.1.1.45), no gene assigned.

Thiamine metabolism
- H2O + Thiamin → 4-Amino-5-hydroxymethyl-2-methylpyrimidine + 4-Methyl-5-(2-hydroxyethyl)-thiazole + H+ in the cytosol. Thiaminase (EC 3.5.99.2), encoded by WP_013372733.1.

Tryptophan metabolism
- 2-Oxoglutarate + L-Tryptophan ⇌ L-Glutamate + Indolepyruvate in the cytosol. Tryptophan transaminase (EC 2.6.1.27), encoded by WP_013369981.1 or WP_013370106.1 or WP_013370142.1 or WP_013372126.1 or WP_013373746.1.

Aminosugar metabolism
- H2O + UDP-N-acetyl-D-glucosamine → N-Acetyl-D-mannosamine + H+ + UDP in the cytosol. UDP-N-acetyl-D-glucosamine 2-epimerase (Hydrolysis) (EC 5.1.3.7), encoded by WP_013372826.1 or WP_013373441.1.